Organism: Caloramator proteoclasticus DSM 10124. Proteins placed by automatic annotation (unreviewed entries).

Sub-pathway: malonyl-CoA from acetyl-CoA
Step 1 of 1: biotin carboxylase (EC 6.3.4.14). Genes: SAMN02746091_02328 (A0A1M5AYY2)
  N(6)-biotinyl-L-lysyl-[protein] + hydrogencarbonate + ATP = N(6)-carboxybiotinyl-L-lysyl-[protein] + ADP + phosphate + H(+) [RHEA:13501]
Step 1 of 1: acetyl-CoA carboxytransferase (EC 2.1.3.15). Genes: accA (SAMN02746091_02330, A0A1M5AYW8), accD (SAMN02746091_02329, A0A1M5AZV1)
  N(6)-carboxybiotinyl-L-lysyl-[protein] + acetyl-CoA = N(6)-biotinyl-L-lysyl-[protein] + malonyl-CoA [RHEA:54728]

Pathway: malonyl-CoA biosynthesis (lipid metabolism) in Caloramator proteoclasticus DSM 10124.
